Solute transport > carrier-mediated transport > DMT superfamily > solute transporter (NIPA)
Erigeron canadensis, MapMan bin assignment (PLAZA 5.0)

Identifier: 24.2.1.4
Parent bin: Solute transport > carrier-mediated transport > DMT superfamily

Genes assigned to this bin (8):
ECA240G2274, ECA233G5192, ECA233G4949, ECA234G1780, ECA233G3451, ECA238G3366, ECA236G3710, ECA238G1547
